# RNA processing > pre-RNA splicing > U2-type-intron-specific major spliceosome > U2 small nuclear ribonucleoprotein particle (snRNP) > splicing factor 3A complex > component SF3A3

Organism: Lotus japonicus
Source: MapMan bin assignment (MapMan store resource 543)

Genes assigned to this bin (1):
- lotjagi1g1v0283800

Identifier: 16.1.1.2.3.3
Parent bin: RNA processing > pre-RNA splicing > U2-type-intron-specific major spliceosome > U2 small nuclear ribonucleoprotein particle (snRNP) > splicing factor 3A complex
